Organism: Lotus japonicus
Source: MapMan bin assignment (MapMan store resource 543)

Genes assigned to this bin (2):
- lotjagi3g1v0372600
- lotjagi3g1v0022200

MapMan bin: Cell division > DNA replication > organelle machinery > genome stability maintenance > RecA-activity effector (RadA)
Identifier: 13.1.6.8.4
Parent bin: Cell division > DNA replication > organelle machinery > genome stability maintenance
